# One carbon pool by folate - Mannheimia haemolytica USDA-ARS-USMARC-183
KEGG pathway mhq00670
Organism: Mannheimia haemolytica USDA-ARS-USMARC-183 (Prokaryotes > Bacteria > other Gammaproteobacteria > Mannheimia)
The steps and any description are KEGG's general ones. This genome's genes are matched to them by orthology.
Class: Metabolism > Metabolism of cofactors and vitamins

C1-unit interconversion, prokaryotes (module M00140, partly present):
Step 1: Tetrahydrofolate <=> 5,10-Methylenetetrahydrofolate. 5,10-Methylenetetrahydrofolate + Glycine + H2O <=> Tetrahydrofolate + L-Serine (R00945, EC 2.1.2.1). Catalysed by glycine hydroxymethyltransferase: glyA (D650_6350).
Step 2: 5,10-Methylenetetrahydrofolate <=> 5,10-Methenyltetrahydrofolate. 5,10-Methylenetetrahydrofolate + NADP+ <=> 5,10-Methenyltetrahydrofolate + NADPH (R01220, EC 1.5.1.5). Catalysed by methylenetetrahydrofolate dehydrogenase (NADP+) / methenyltetrahydrofolate cyclohydrolase: D650_9180.
Step 3: 5,10-Methenyltetrahydrofolate <=> 10-Formyltetrahydrofolate. 5,10-Methenyltetrahydrofolate + H2O <=> 10-Formyltetrahydrofolate + H+ (R01655, EC 3.5.4.9). Catalysed by methylenetetrahydrofolate dehydrogenase (NADP+) / methenyltetrahydrofolate cyclohydrolase: D650_9180.
Step 4: 10-Formyltetrahydrofolate <=> Tetrahydrofolate. Reaction R00943. No gene is listed for this step.

Further reactions:
- L-Methionine => S-Adenosyl-L-methionine. Orthophosphate + Diphosphate + S-Adenosyl-L-methionine <=> ATP + L-Methionine + H2O (R00177, EC 2.5.1.6). Catalysed by S-adenosylmethionine synthetase: metK (D650_20600).
- 5-Methyltetrahydrofolate <=> Tetrahydrofolate. 5-Methyltetrahydrofolate + L-Homocysteine <=> Tetrahydrofolate + L-Methionine (R00946, EC 2.1.1.13). Catalysed by 5-methyltetrahydrofolate--homocysteine methyltransferase: D650_21520.
- 5,10-Methylenetetrahydrofolate <=> Dihydrofolate. dUMP + 5,10-Methylenetetrahydrofolate <=> Dihydrofolate + dTMP (R02101, EC 2.1.1.45). Catalysed by thymidylate synthase: D650_4910.
- Dihydrofolate <=> Tetrahydrofolate. Tetrahydrofolate + NAD+ <=> Dihydrofolate + NADH + H+ (R00936, EC 1.5.1.3). Catalysed by dihydrofolate reductase: D650_17810.
- Dihydrofolate <=> Tetrahydrofolate. Tetrahydrofolate + NADP+ <=> Dihydrofolate + NADPH + H+ (R00939, EC 1.5.1.3). Catalysed by dihydrofolate reductase: D650_17810.
- 5,10-Methylenetetrahydrofolate => 5-Methyltetrahydrofolate. 5-Methyltetrahydrofolate + NAD+ <=> 5,10-Methylenetetrahydrofolate + NADH + H+ (R07168, EC 1.5.1.54). Catalysed by methylenetetrahydrofolate reductase (NADH): metF (D650_21430).
- Folinic acid => 5,10-Methenyltetrahydrofolate. ATP + Folinic acid + H+ <=> ADP + Orthophosphate + 5,10-Methenyltetrahydrofolate (R02301, EC 6.3.3.2). Catalysed by 5-formyltetrahydrofolate cyclo-ligase: D650_5280.
- 5,10-Methenyltetrahydrofolate => Tetrahydrofolate. 5'-Phosphoribosylglycinamide + 5,10-Methenyltetrahydrofolate + H2O <=> 5'-Phosphoribosyl-N-formylglycinamide + Tetrahydrofolate (R04326, EC 2.1.2.2). Catalysed by phosphoribosylglycinamide formyltransferase 1: D650_6400.
- 10-Formyltetrahydrofolate => Tetrahydrofolate. 10-Formyltetrahydrofolate + H2O <=> Formate + Tetrahydrofolate (R00944, EC 3.5.1.10). Catalysed by formyltetrahydrofolate deformylase: purU (D650_13680).
- 10-Formyltetrahydrofolate <=> Tetrahydrofolate. 10-Formyltetrahydrofolate + 5'-Phosphoribosylglycinamide <=> Tetrahydrofolate + 5'-Phosphoribosyl-N-formylglycinamide (R04325, EC 2.1.2.2). Catalysed by phosphoribosylglycinamide formyltransferase 1: D650_6400.
- 10-Formyltetrahydrofolate <=> Tetrahydrofolate. 10-Formyltetrahydrofolate + 1-(5'-Phosphoribosyl)-5-amino-4-imidazolecarboxamide <=> Tetrahydrofolate + 1-(5'-Phosphoribosyl)-5-formamido-4-imidazolecarboxamide (R04560, EC 2.1.2.3). Catalysed by phosphoribosylaminoimidazolecarboxamide formyltransferase / IMP cyclohydrolase: purH (D650_19880).
- Folate => Tetrahydrofolate. Tetrahydrofolate + 2 NAD+ <=> Folate + 2 NADH + 2 H+ (R00937, EC 1.5.1.3). Catalysed by dihydrofolate reductase: D650_17810.
- Folate => Tetrahydrofolate. Tetrahydrofolate + 2 NADP+ <=> Folate + 2 NADPH + 2 H+ (R00940, EC 1.5.1.3). Catalysed by dihydrofolate reductase: D650_17810.
- Folate <=> Dihydrofolate. Dihydrofolate + NAD+ <=> Folate + NADH + H+ (R02235, EC 1.5.1.3). Catalysed by dihydrofolate reductase: D650_17810.
- Folate <=> Dihydrofolate. Dihydrofolate + NADP+ <=> Folate + NADPH + H+ (R02236, EC 1.5.1.3). Catalysed by dihydrofolate reductase: D650_17810.

Other genes on the map:
- lpdA (D650_15980): dihydrolipoyl dehydrogenase [K00382; EC 1.8.1.4]

Modules complete in this genome:
- Tetrahydrofolate biosynthesis, GTP => THF (M00126)
